Mismatch repair - Chrysoperla carnea
KEGG pathway ccrn03430
Organism: Chrysoperla carnea (Eukaryotes > Animals > Insects > other Insecta)
Derived from the reference map by orthology, which does not show that the pathway is active here.
Class: Genetic Information Processing > Replication and repair

DNA mismatch repair (MMR) is a highly conserved biological pathway that plays a key role in maintaining genomic stability. MMR corrects DNA mismatches generated during DNA replication, thereby preventing mutations from becoming permanent in dividing cells. MMR also suppresses homologous recombination and was recently shown to play a role in DNA damage signaling. Defects in MMR are associated with genome-wide instability, predisposition to certain types of cancer including HNPCC, resistance to certain chemotherapeutic agents, and abnormalities in meiosis and sterility in mammalian systems. The Escherichia coli MMR pathway has been extensively studied and is well characterized. In E. coli, the mismatch-activated MutS-MutL-ATP complex licenses MutH to incise the nearest unmethylated GATC sequence. UvrD and an exonuclease generate a gap. This gap is filled by pol III and DNA ligase. The GATC sites are then methylated by Dam. Several human MMR proteins have been identified based on their homology to E. coli MMR proteins. These include human homologs of MutS and MutL. Although E. coli MutS and MutL proteins are homodimers, human MutS and MutL homologs are heterodimers. The role of hemimethylated dGATC sites as a signal for strand discrimination is not conserved from E. coli to human. Human MMR is presumed to be nick-directed in vivo, and is thought to discriminate daughter and template strands using a strand-specific nick.

## Genes
* PolD1 (123297456): DNA polymerase delta catalytic subunit [K02327; EC 2.7.7.7]
* 123299319: DNA polymerase delta subunit 2-like [K02328]
* 123302838: DNA polymerase delta subunit 2-like [K02328]
* 123302842: LOW QUALITY PROTEIN: DNA polymerase delta subunit 2-like [K02328]
* mtSSB (123298350): single-stranded DNA-binding protein, mitochondrial [K03111]
* 123297945: DNA polymerase delta subunit 3-like [K03504]
* PCNA (123305888): proliferating cell nuclear antigen [K04802]
* RpA-70 (123305254): replication protein A 70 kDa DNA-binding subunit [K07466]
* Mlh1 (123300974): DNA mismatch repair protein Mlh1 [K08734]
* spel1 (123301480): DNA mismatch repair protein Msh2 [K08735]
* Msh6 (123302197): DNA mismatch repair protein Msh6 [K08737]
* RPA2 (123295556): replication protein A 32 kDa subunit-B [K10739]
* 123301634: replication protein A 14 kDa subunit-like [K10740]
* tos (123300904): exonuclease 1 [K10746; EC 3.1.-.-]
* DNAlig1 (123299294): DNA ligase 1 [K10747; EC 6.5.1.1, 6.5.1.6, 6.5.1.7]
* Gnf1 (123293528): replication factor C subunit 1 [K10754]
* 123290501: replication factor C subunit 4 isoform X1 [K10755]
* RfC4 (123296099): replication factor C subunit 2 [K10755]
* RfC3 (123294063): replication factor C subunit 5 [K10756]
* RfC38 (123300280): replication factor C subunit 3 [K10756]
* Pms2 (123297612): mismatch repair endonuclease PMS2 [K10858]
